indole-3-acetate activation I

Organism: Oryza meridionalis
Source: OmeridionalisCyc enzyme list, placed on PMN pathways by enzyme name (computationally predicted pathway/genome database)

Identifier: PWY-1822
Synonyms: IAA biosynthesis from amide-conjugates; IAA biosynthesis from conjugates; IAA deconjugation; indole-3-acetic acid biosynthesis from conjugates; indole-3-acetic acid biosynthesis from amide-conjugates; IAA activation I
Pathway class: Metabolite Activation
Evidence in the reference record: experimental
References: PMID 7792599, 10072397

Summary (from the reference record of this pathway):
In addition to de novo synthesis, IAA could be released from its conjugates. In Arabidopsis, the naturally occurring IAA amide conjugates, IAA-leu and IAA-ala have been reported hydrolyzed to release free IAA.

Steps:
1. indole-3-acetyl-L-leucine + H2O => (indol-3-yl)acetate + L-leucine (EC 3.5.1; RXN-2982)
   enzyme: indole-3-acetyl-L-leucine hydrolase, encoded by OMERI07G07300, OMERI07G07310, OMERI07G07320, OMERI03G36990
2. indole-3-acetyl-L-alanine + H2O => (indol-3-yl)acetate + L-alanine (EC 3.5.1; RXN-2981)
   no enzyme is linked to this step in the database

Genes (4): OMERI07G07300, OMERI07G07310, OMERI07G07320, OMERI03G36990
